MapMan bin: Amino acid metabolism > aspartate group amino acid biosynthesis > aspartate-derived amino acids > methionine > S-methylmethionine cycle > methionine S-methyltransferase
Species: Beta vulgaris subsp. vulgaris
Database: MapMan bin assignment (MapMan store resource 534)
Identifier: 4.2.2.6.3.2
Parent bin: Amino acid metabolism > aspartate group amino acid biosynthesis > aspartate-derived amino acids > methionine > S-methylmethionine cycle

Genes assigned to this bin (1):
- bv6_145640_esdg
